Lipoprotein biosynthesis (N-acyl transfer) in Octadecabacter ascidiaceicola

Class: Protein modification. Proteins placed by automatic annotation (unreviewed entries).

Member: apolipoprotein N-acyltransferase (EC 2.3.1.269). Genes: lnt (OCA8868_03123, A0A238KNY3)
  N-terminal S-1,2-diacyl-sn-glyceryl-L-cysteinyl-[lipoprotein] + a glycerophospholipid = N-acyl-S-1,2-diacyl-sn-glyceryl-L-cysteinyl-[lipoprotein] + a 2-acyl-sn-glycero-3-phospholipid + H(+) [RHEA:48228]
